A KEGG organism pathway
Organism: Hahella aquimaris (Prokaryotes > Bacteria > other Gammaproteobacteria > Hahella)
Genes are placed on KEGG's reference pathway by orthology. The organism may not use every step.

Reactions
  dTDP-glucose => dTDP-4-oxo-6-deoxy-D-glucose. dTDP-glucose <=> dTDP-4-oxo-6-deoxy-D-glucose + H2O (R06513, EC 4.2.1.46). Catalysed by dTDP-glucose 4,6-dehydratase: rfbB (O5O45_05990).
  3,5-Dihydroxyphenylglyoxylate => 3,5-Dihydroxy-phenylglycine. 3,5-Dihydroxy-phenylglycine + 2-Oxoglutarate <=> 3,5-Dihydroxyphenylglyoxylate + L-Glutamate (R06634, EC 2.6.1.103). Catalysed by (S)-3,5-dihydroxyphenylglycine transaminase: O5O45_17900.
  L-Tyrosine + 4-Hydroxyphenylglyoxylate => 3-(4-Hydroxyphenyl)pyruvate + L-4-Hydroxyphenylglycine. 4-Hydroxyphenylglyoxylate + L-Tyrosine <=> L-4-Hydroxyphenylglycine + 3-(4-Hydroxyphenyl)pyruvate (R06626, EC 2.6.1.103). Catalysed by (S)-3,5-dihydroxyphenylglycine transaminase: O5O45_17900.
  (S)-4-Hydroxymandelate => 4-Hydroxyphenylglyoxylate. (S)-4-Hydroxymandelate + Oxygen <=> 4-Hydroxyphenylglyoxylate + Hydrogen peroxide (R06633, EC 1.1.3.46). Catalysed by 4-hydroxymandelate oxidase: O5O45_17885.

The pathway described above: Biosynthesis of vancomycin group antibiotics - Hahella aquimaris
KEGG pathway hahh01055
Class: Metabolism > Metabolism of terpenoids and polyketides
